Motor proteins - Torulaspora delbrueckii
KEGG pathway tdl04814
Organism: Torulaspora delbrueckii (Eukaryotes > Fungi > Ascomycetes > Saccharomycetes)
Projected from a reference pathway through KEGG orthologs, so not all of it need apply to this organism.
Class: Cellular Processes > Cell motility

[Genes]
- TDEL0H00980 (TDEL_0H00980): hypothetical protein [K10413]
- TDEL0D05290 (TDEL_0D05290): hypothetical protein [K10415]
- TDEL0A03950 (TDEL_0A03950): hypothetical protein [K10418]
- TDEL0A06490 (TDEL_0A06490): hypothetical protein [K04648]
- TDEL0B04810 (TDEL_0B04810): hypothetical protein [K16575]
- TDEL0A02790 (TDEL_0A02790): hypothetical protein [K10364]
- TDEL0H02390 (TDEL_0H02390): hypothetical protein [K10365]
- TDEL0B00280 (TDEL_0B00280): hypothetical protein [K07374]
- TDEL0C00510 (TDEL_0C00510): hypothetical protein [K07375]
- TDEL0C02230 (TDEL_0C02230): hypothetical protein [K10389]
- TDEL0B07270 (TDEL_0B07270): hypothetical protein [K10396; EC 5.6.1.3]
- TDEL0C01600 (TDEL_0C01600): hypothetical protein [K10398]
- TDEL0G04530 (TDEL_0G04530): hypothetical protein [K10398]
- TDEL0A06240 (TDEL_0A06240): hypothetical protein [K11498]
- TDEL0D05960 (TDEL_0D05960): hypothetical protein [K10401]
- TDEL0F03640 (TDEL_0F03640): hypothetical protein [K10405; EC 5.6.1.4]
- TDEL0A02150 (TDEL_0A02150): hypothetical protein [K10356]
- TDEL0H03830 (TDEL_0H03830): hypothetical protein [K10357]
- TDEL0E03590 (TDEL_0E03590): hypothetical protein [K10352]
- TDEL0C00470 (TDEL_0C00470): hypothetical protein [K10355]
- TDEL0C04310 (TDEL_0C04310): hypothetical protein [K17945]
